Pathway: Phosphotransferase system (PTS) - Akkermansia massiliensis
KEGG pathway amak02060
Organism: Akkermansia massiliensis (Prokaryotes > Bacteria > Verrucomicrobiota > Akkermansia)
Derived from the reference map by orthology, which does not show that the pathway is active here.
Class: Environmental Information Processing > Membrane transport

The phosphoenolpyruvate (PEP)-dependent phosphotransferase system (PTS) is a major mechanism used by bacteria for uptake of carbohydrates, particularly hexoses, hexitols, and disaccharides, where the source of energy is from PEP. The PTS consists of two general components, enzyme I (EI) and histidine phosphocarrier protein (HPr), and of membrane-bound sugar specific permeases (enzymes II). Each enzyme II (EII) complex consists of one or two hydrophobic integral membrane domains (domains C and D) and two hydrophilic domains (domains A and B). EII complexes may exist as distinct proteins or as a single multidomain protein. The PTS catalyzes the uptake of carbohydrates and their conversion into their respective phosphoesters during transport. There are four successive phosphoryl transfers in the PTS. Initial autophosphorylation of EI, using PEP as a substrate, is followed by transfer of the phosphoryl group from EI to HPr. EIIA catalyzes the self-phosphoryl transfer from HPr after which the phosphoryl group is transferred to histidine or cysteine residues of EIIB. The sugar is transported through the membrane-bound EIIC and is phosphorylated by the appropriate sugar-specific EIIB.

Interactions and regulation (reference wiring, genes placed by orthology)
- ptsP activates J5W79_10345 [ptsH] by phosphorylation.
- J5W79_10345 [ptsH] activates J5W79_10575 [fruB] by phosphorylation.

Genes
- ptsP (J5W79_10340): phosphoenolpyruvate--protein phosphotransferase [K08483; EC 2.7.3.9]
- J5W79_10345: HPr family phosphocarrier protein [K02784]
- J5W79_10575: PTS sugar transporter subunit IIA [K02768; EC 2.7.1.202]
